Organism: Desulfovibrio litoralis DSM 11393. Proteins placed by automatic annotation (unreviewed entries).

Member: preQ1 synthase (EC 1.7.1.13). Genes: queF (SAMN02745728_02057, A0A1M7TIP3)
  7-aminomethyl-7-carbaguanine + 2 NADP(+) = 7-cyano-7-carbaguanine + 2 NADPH + 3 H(+) [RHEA:13409]
Member: tRNA-guanosine(34) preQ1 transglycosylase (EC 2.4.2.29). Genes: tgt (SAMN02745728_00749, A0A1M7SCA5)
  7-aminomethyl-7-carbaguanine + guanosine(34) in tRNA = 7-aminomethyl-7-carbaguanosine(34) in tRNA + guanine [RHEA:24104]
Member: S-adenosylmethionine:tRNA ribosyltransferase-isomerase (EC 2.4.99.17). Genes: queA (SAMN02745728_01869, A0A1M7TD12)
  7-aminomethyl-7-carbaguanosine(34) in tRNA + S-adenosyl-L-methionine = epoxyqueuosine(34) in tRNA + adenine + L-methionine + 2 H(+) [RHEA:32155]
Member: epoxyqueuosine reductase (EC 1.17.99.6). Genes: queH (SAMN02745728_02263, A0A1M7TMP4)
  epoxyqueuosine(34) in tRNA + AH2 = queuosine(34) in tRNA + A + H2O [RHEA:32159]

Pathway: tRNA-queuosine biosynthesis (trna modification) in Desulfovibrio litoralis DSM 11393.
